Sphingomonadaceae bacterium OTU29THOMA1

Carbohydrate-active enzymes of this genome, by CAZy family (locus or protein name [GenBank protein]).
Taxonomy ID: 2952889
Lineage: cellular organisms; Bacteria; Pseudomonadati; Pseudomonadota; Alphaproteobacteria; Sphingomonadales; Sphingomonadaceae; unclassified Sphingomonadaceae
Glycoside Hydrolases (GH) in 85 proteins; GlycosylTransferases (GT) in 50 proteins; Polysaccharide Lyases (PL) in 12 proteins; Carbohydrate Esterases (CE) in 7 proteins; Carbohydrate-Binding Modules (CBM) in 9 proteins

GH2 (9): NF701_05175 [USU13230.1]; NF701_05140 [USU13224.1]; NF701_04610 [USU13132.1]; NF701_04640 [USU13137.1]; NF701_09810 [USU10864.1]; NF701_07355 [USU13630.1]; NF701_10055 [USU10911.1]; NF701_13435 [USU11535.1]; NF701_13200 [USU11490.1]
GH3 (8): NF701_13030 [USU11457.1]; NF701_13145 [USU11479.1]; NF701_06665 [USU13976.1]; NF701_09795 [USU10861.1]; NF701_00565 [USU12408.1]; NF701_05715 [USU13329.1]; NF701_07270 [USU13614.1]; NF701_05180 [USU13231.1]
GH4 (1): NF701_10050 [USU10910.1]
GH5 (1): NF701_16840 [USU12170.1]
GH9 (1): NF701_06695 [USU13505.1]
GH13 (4): NF701_02855 [USU12818.1]; NF701_07165 [USU13594.1]; NF701_02860 [USU12819.1]; NF701_06875 (TreY) [USU13541.1]
GH15 (2): NF701_16635 [USU12132.1]; NF701_12050 [USU11278.1]
GH16 (1): NF701_13135 [USU11477.1]
GH18+CE4+GT2 (1): NF701_00540 [USU12403.1]
GH20 (1): NF701_05170 [USU13229.1]
GH23 (3): NF701_07600 [USU13678.1]; NF701_01985 [USU13915.1]; NF701_01825 [USU12635.1]
GH25 (1): NF701_16520 [USU12109.1]
GH26 (1): NF701_09530 [USU10813.1]
GH27 (1): NF701_15085 [USU11841.1]
GH28 (5): NF701_06495 [USU13467.1]; NF701_09845 [USU10871.1]; NF701_13445 [USU11537.1]; NF701_08700 [USU13880.1]; NF701_08710 [USU13882.1]
GH29 (2): NF701_05195 [USU13234.1]; NF701_06655 [USU13498.1]
GH30 (1): NF701_04645 [USU13138.1]
GH31 (2): NF701_03495 [USU12934.1]; NF701_06650 [USU13497.1]
GH33 (1): NF701_13240 [USU11496.1]
GH35 (4): NF701_00410 [USU12380.1]; NF701_04655 [USU13140.1]; NF701_06505 [USU13469.1]; NF701_06645 [USU13496.1]
GH37 (1): NF701_00985 (TreA) [USU12486.1]
GH43 (2): NF701_15765 [USU11964.1]; NF701_07280 [USU13616.1]
GH43+CBM32 (1): NF701_04650 [USU13139.1]
GH43+CBM91 (1): NF701_07275 [USU13615.1]
GH51 (1): NF701_03515 [USU12938.1]
GH53 (1): NF701_06510 [USU13470.1]
GH55 (1): NF701_13130 [USU11476.1]
GH77 (1): NF701_06870 (MalQ) [USU13540.1]
GH92 (3): NF701_10020 [USU10904.1]; NF701_05190 [USU13233.1]; NF701_04625 [USU13135.1]
GH95 (1): NF701_07305 [USU13621.1]
GH97 (2): NF701_06670 [USU13500.1]; NF701_02850 [USU12817.1]
GH102 (1): NF701_00035 [USU12323.1]
GH103 (1): NF701_01520 [USU12577.1]
GH105 (3): NF701_06515 [USU13471.1]; NF701_07445 [USU13648.1]; NF701_09790 [USU10860.1]
GH106 (1): NF701_13450 [USU11538.1]
GH108 (2): NF701_02420 [USU13918.1]; NF701_05255 [USU13245.1]
GH115 (1): NF701_13190 [USU11488.1]
GH125 (1): NF701_05185 [USU13232.1]
GH127 (1): NF701_13080 [USU11466.1]
GH130 (3): NF701_14980 [USU11820.1]; NF701_07170 [USU13595.1]; NF701_11380 [USU11160.1]
GH144 (1): NF701_05445 [USU13279.1]
GH146 (1): NF701_04680 [USU13145.1]
GT1 (1): NF701_08390 [USU13825.1]
GT2 (9): NF701_13635 [USU11574.1]; NF701_04230 [USU13061.1]; NF701_14575 [USU11744.1]; NF701_12465 [USU11359.1]; NF701_16645 [USU12134.1]; NF701_13620 [USU11571.1]; NF701_07220 [USU13604.1]; NF701_00370 [USU12373.1]; NF701_09570 [USU10820.1]
GT4 (21): NF701_17140 [USU12229.1]; NF701_13535 [USU11554.1]; NF701_04520 [USU13114.1]; NF701_02345 [USU12728.1]; NF701_08465 [USU13838.1]; NF701_17725 [USU14142.1]; NF701_13610 [USU11569.1]; NF701_15475 [USU11911.1]; NF701_03925 [USU13943.1]; NF701_16435 [USU12092.1]; NF701_13625 [USU11572.1]; NF701_11700 [USU11219.1]; NF701_11710 [USU11221.1]; NF701_01230 [USU12529.1]; NF701_07160 [USU13593.1]; NF701_16590 [USU12123.1]; NF701_08435 [USU13833.1]; NF701_00145 [USU12343.1]; NF701_14975 [USU11819.1]; NF701_13540 [USU11555.1]; NF701_08445 [USU13835.1]
GT5 (1): NF701_01000 (GlgA) [USU13896.1]
GT20 (1): NF701_16630 [USU12131.1]
GT22 (1): NF701_17685 [USU14134.1]
GT28 (1): NF701_05790 (MurG) [USU13340.1]
GT32 (2): NF701_07465 [USU13652.1]; NF701_07470 [USU13653.1]
GT35 (1): NF701_01015 [USU12491.1]
GT39 (1): NF701_14580 [USU14059.1]
GT41 (1): NF701_07475 [USU13654.1]
GT51 (5): NF701_09920 [USU10885.1]; NF701_03835 (MtgA) [USU12995.1]; NF701_10800 (PbpC) [USU11052.1]; NF701_14895 [USU11804.1]; NF701_10960 [USU11081.1]
GT119 (2): NF701_02785 (RodA) [USU12808.1]; NF701_05795 [USU13967.1]
GT121 (1): NF701_15460 [USU11908.1]
GTnc (1): NF701_10790 [USU11050.1]
PL10 (5): NF701_13465 (PelA) [USU11541.1]; NF701_07440 (PelA) [USU13647.1]; NF701_07295 (PelA) [USU13619.1]; NF701_07300 [USU13620.1]; NF701_13455 (PelA) [USU11539.1]
PL11 (1): NF701_06475 [USU13974.1]
PL22 (3): NF701_07460 [USU13651.1]; NF701_04620 [USU13134.1]; NF701_07820 [USU13717.1]
PL26 (1): NF701_06830 [USU13532.1]
PL38 (2): NF701_09775 [USU10857.1]; NF701_09830 [USU10868.1]
CE2 (1): NF701_09535 [USU10814.1]
CE8 (1): NF701_07290 [USU13618.1]
CE9 (1): NF701_05145 (NagA) [USU13225.1]
CE12 (3): NF701_06845 [USU13535.1]; NF701_14200 [USU14054.1]; NF701_06840 [USU13534.1]
CBM48+GH13 (4): NF701_06865 (TreZ) [USU13539.1]; NF701_06860 (GlgX) [USU13538.1]; NF701_00990 (GlgX) [USU12487.1]; NF701_01010 (GlgB) [USU12490.1]
CBM50 (1): NF701_17910 [USU14121.1]
CBM50+CBM50 (1): NF701_02940 [USU12835.1]
CBM85 (1): NF701_16835 [USU12169.1]